# Amino sugar and nucleotide sugar metabolism - Pseudactinotalea sp. HY158
KEGG pathway psei00520
Organism: Pseudactinotalea sp. HY158 (Prokaryotes > Bacteria > Actinomycetota > Pseudactinotalea)
Genes are placed on KEGG's reference pathway by orthology. The organism may not use every step.
Class: Metabolism > Glycan biosynthesis and metabolism

UDP-MurNAc biosynthesis, Fru-6P => UDP-MurNAc (module M00995, complete in this genome):
1. D-Fructose 6-phosphate => D-Glucosamine 6-phosphate. L-Glutamine + D-Fructose 6-phosphate <=> L-Glutamate + D-Glucosamine 6-phosphate (R00768, EC 2.6.1.16). Catalysed by glutamine---fructose-6-phosphate transaminase (isomerizing): glmS (GCE65_09110).
2. D-Glucosamine 6-phosphate <=> alpha-D-Glucosamine 1-phosphate. alpha-D-Glucosamine 1-phosphate <=> D-Glucosamine 6-phosphate (R02060, EC 5.4.2.10). Catalysed by phosphoglucosamine mutase: GCE65_13530.
3. alpha-D-Glucosamine 1-phosphate => N-Acetyl-alpha-D-glucosamine 1-phosphate. Acetyl-CoA + alpha-D-Glucosamine 1-phosphate <=> CoA + N-Acetyl-alpha-D-glucosamine 1-phosphate (R05332, EC 2.3.1.157). Catalysed by bifunctional UDP-N-acetylglucosamine pyrophosphorylase / glucosamine-1-phosphate N-acetyltransferase: glmU (GCE65_03450).
4. N-Acetyl-alpha-D-glucosamine 1-phosphate => UDP-N-acetyl-alpha-D-glucosamine. UTP + N-Acetyl-alpha-D-glucosamine 1-phosphate <=> Diphosphate + UDP-N-acetyl-alpha-D-glucosamine (R00416, EC 2.7.7.23). Catalysed by bifunctional UDP-N-acetylglucosamine pyrophosphorylase / glucosamine-1-phosphate N-acetyltransferase: glmU.
5. UDP-N-acetyl-alpha-D-glucosamine => UDP-N-acetyl-3-(1-carboxyvinyl)-D-glucosamine. Phosphoenolpyruvate + UDP-N-acetyl-alpha-D-glucosamine <=> UDP-N-acetyl-3-(1-carboxyvinyl)-D-glucosamine + Orthophosphate (R00660, EC 2.5.1.7). Catalysed by UDP-N-acetylglucosamine 1-carboxyvinyltransferase: GCE65_00535, murA (GCE65_05300).
6. UDP-N-acetyl-3-(1-carboxyvinyl)-D-glucosamine => UDP-N-acetylmuramate. UDP-N-acetylmuramate + NAD+ <=> UDP-N-acetyl-3-(1-carboxyvinyl)-D-glucosamine + NADH + H+ (R03191, EC 1.3.1.98). Catalysed by UDP-N-acetylmuramate dehydrogenase: GCE65_13790. Alternatively: UDP-N-acetylmuramate + NADP+ <=> UDP-N-acetyl-3-(1-carboxyvinyl)-D-glucosamine + NADPH + H+ (R03192, EC 1.3.1.98). Catalysed by UDP-N-acetylmuramate dehydrogenase: GCE65_13790.

UDP-Glc biosynthesis, Glc => UDP-Glc (module M00549, complete in this genome):
1. alpha-D-Glucose => alpha-D-Glucose 6-phosphate. ATP + alpha-D-Glucose <=> ADP + alpha-D-Glucose 6-phosphate (R01786, EC 2.7.1.2). Catalysed by glucokinase: GCE65_01310, GCE65_01760. Alternatively: Polyphosphate + alpha-D-Glucose <=> Polyphosphate + alpha-D-Glucose 6-phosphate (R02189, EC 2.7.1.63). Catalysed by polyphosphate glucokinase: GCE65_08220, GCE65_13550.
2. alpha-D-Glucose 6-phosphate <=> D-Glucose 1-phosphate. D-Glucose 1-phosphate <=> alpha-D-Glucose 6-phosphate (R00959, EC 5.4.2.2). Catalysed by phosphoglucomutase: GCE65_01090.
3. D-Glucose 1-phosphate <=> UDP-glucose. UTP + D-Glucose 1-phosphate <=> Diphosphate + UDP-glucose (R00289, EC 2.7.7.9). Catalysed by UTP--glucose-1-phosphate uridylyltransferase: GCE65_02935.

UDP-Gal biosynthesis, Gal => UDP-Gal (module M00554, complete in this genome):
1. alpha-D-Galactose => alpha-D-Galactose 1-phosphate. ATP + alpha-D-Galactose <=> ADP + alpha-D-Galactose 1-phosphate (R01092, EC 2.7.1.6). Catalysed by galactokinase: galK (GCE65_13055).
2. alpha-D-Galactose 1-phosphate <=> UDP-alpha-D-galactose. UDP-glucose + alpha-D-Galactose 1-phosphate <=> D-Glucose 1-phosphate + UDP-alpha-D-galactose (R00955, EC 2.7.7.12). Catalysed by UDPglucose--hexose-1-phosphate uridylyltransferase: galT (GCE65_13050).

UDP-Galf biosynthesis, UDP-Glc => UDP-Galf (module M01004, complete in this genome):
1. UDP-glucose <=> UDP-alpha-D-galactose (R00291, EC 5.1.3.2). Catalysed by UDP-glucose 4-epimerase: galE (GCE65_14510).
2. UDP-alpha-D-galactose <=> UDP-alpha-D-galactofuranose (R00505, EC 5.4.99.9). Catalysed by UDP-galactopyranose mutase: glf (GCE65_04475).

GDP-Man biosynthesis, Fru-6P => GDP-Man (module M01000, partly present):
1. D-Fructose 6-phosphate <=> D-Mannose 6-phosphate. D-Mannose 6-phosphate <=> D-Fructose 6-phosphate (R00772, EC 5.3.1.8). Catalysed by mannose-6-phosphate isomerase: manA (GCE65_04480).
2. D-Mannose 6-phosphate <=> D-Mannose 1-phosphate (R01818, EC 5.4.2.8). Catalysed by phosphomannomutase: GCE65_04520, GCE65_12910.
3. D-Mannose 1-phosphate <=> GDP-mannose. Reaction R00885. No gene is listed for this step.

Further reactions:
* UDP-glucose => UDP-glucuronate. UDP-glucose + H2O + 2 NAD+ <=> UDP-glucuronate + 2 NADH + 2 H+ (R00286, EC 1.1.1.22). Catalysed by UDPglucose 6-dehydrogenase: GCE65_02530.
* D-Glucosamine 6-phosphate => D-Fructose 6-phosphate. D-Glucosamine 6-phosphate + H2O <=> D-Fructose 6-phosphate + Ammonia (R00765, EC 3.5.99.6). Catalysed by glucosamine-6-phosphate deaminase: nagB (GCE65_14485).
* N-Acetyl-D-mannosamine 6-phosphate <=> N-Acetyl-D-glucosamine 6-phosphate. N-Acetyl-D-glucosamine 6-phosphate <=> N-Acetyl-D-mannosamine 6-phosphate (R02087, EC 5.1.3.9). Catalysed by N-acylglucosamine-6-phosphate 2-epimerase: GCE65_01755.
* N-Acetyl-D-glucosamine 6-phosphate => D-Glucosamine 6-phosphate. N-Acetyl-D-glucosamine 6-phosphate + H2O <=> D-Glucosamine 6-phosphate + Acetate (R02059, EC 3.5.1.25). Catalysed by N-acetylglucosamine-6-phosphate deacetylase: GCE65_04830.
* N-Acetyl-D-glucosamine => N-Acetyl-D-glucosamine 6-phosphate. Protein N(pi)-phospho-L-histidine + N-Acetyl-D-glucosamine <=> Protein histidine + N-Acetyl-D-glucosamine 6-phosphate (R05199, EC 2.7.1.193). Catalysed by sugar PTS system EIIA component: GCE65_11820.
* Chitobiose => N-Acetyl-D-glucosamine. Chitobiose + H2O <=> 2 N-Acetyl-D-glucosamine (R00022, EC 3.2.1.52). Catalysed by beta-N-acetylhexosaminidase: GCE65_11875, GCE65_13090, GCE65_13480; hexosaminidase: GCE65_03260, GCE65_15100.
* N-Acetylmuramic acid 6-phosphate <=> N-Acetyl-D-glucosamine 6-phosphate. (R)-Lactate + N-Acetyl-D-glucosamine 6-phosphate <=> N-Acetylmuramic acid 6-phosphate + H2O (R08555, EC 4.2.1.126). Catalysed by N-acetylmuramic acid 6-phosphate etherase: murQ (GCE65_05115).
* N-Acetylmuramate => N-Acetylmuramic acid 6-phosphate. N-Acetylmuramate + Protein N(pi)-phospho-L-histidine <=> N-Acetylmuramic acid 6-phosphate + Protein histidine (R08559, EC 2.7.1.192). Catalysed by sugar PTS system EIIA component: GCE65_11820.
* alpha-D-Glucose 6-phosphate <=> beta-D-Fructose 6-phosphate (R02740, EC 5.3.1.9). Catalysed by glucose-6-phosphate isomerase: GCE65_15365.
* alpha-D-Glucose 6-phosphate <=> D-Fructose 6-phosphate (R13199, EC 5.3.1.9). Catalysed by glucose-6-phosphate isomerase: GCE65_15365.
* D-Glucose 1-phosphate <=> ADP-glucose. ATP + D-Glucose 1-phosphate <=> Diphosphate + ADP-glucose (R00948, EC 2.7.7.27). Catalysed by glucose-1-phosphate adenylyltransferase: glgC (GCE65_06060).
* D-Glucose 1-phosphate => dTDP-glucose. dTTP + D-Glucose 1-phosphate <=> Diphosphate + dTDP-glucose (R02328, EC 2.7.7.24). Catalysed by glucose-1-phosphate thymidylyltransferase: rfbA (GCE65_02535).
* UDP-L-arabinose <=> UDP-L-arabinofuranose (R09009, EC 5.4.99.9). Catalysed by UDP-galactopyranose mutase: glf.
* D-Fructose => D-Fructose 6-phosphate. ATP + D-Fructose <=> ADP + D-Fructose 6-phosphate (R00760, EC 2.7.1.4). Catalysed by fructokinase: GCE65_03810.
* D-Glucose => alpha-D-Glucose 6-phosphate. Protein N(pi)-phospho-L-histidine + D-Glucose <=> Protein histidine + alpha-D-Glucose 6-phosphate (R02738, EC 2.7.1.199). Catalysed by sugar PTS system EIIA component: GCE65_11820.

Modules complete in this genome:
* UDP-Glc biosynthesis, Glc => UDP-Glc (M00549)
* UDP-Gal biosynthesis, Gal => UDP-Gal (M00554)
* UDP-GlcNAc biosynthesis, prokaryotes, Fru-6P => UDP-GlcNAc (M00909)
* UDP-MurNAc biosynthesis, Fru-6P => UDP-MurNAc (M00995)
* UDP-Galf biosynthesis, UDP-Glc => UDP-Galf (M01004)
